EMBL GEMs Maricaulis maris MCS10: Murein Recycling
Organism: Maricaulis maris MCS10
22 reactions and 16 genes.
The model file names no subsystems; reactions are grouped by the subsystem or pathway that their identifiers have in BiGG, VMH, KEGG or MetaCyc, so a group may be only a fragment of its pathway.

- H2O + Three disacharide linked murein units (tetrapeptide crosslinked tetrapeptide (A2pm->D-ala) & tetrapeptide corsslinked tetrapeptide (A2pm->D-ala)) (middle of chain) => Three disacharide linked murein units (tetrapeptide crosslinked tetrapeptide (A2pm->D-ala), one uncrosslinked tetrapaptide) (middle of chain) in the periplasm. Murein D,D-endopeptidase (murein4px4px4p) (periplasm), no gene assigned.
- Three disacharide linked murein units (tetrapeptide crosslinked tetrapeptide (A2pm->D-ala), one uncrosslinked tetrapaptide) (middle of chain) => N-Acetyl-D-glucosamine(anhydrous)N-Acetylmuramyl-tetrapeptide + Two disacharide linked murein units, tetrapeptide corsslinked tetrapeptide (A2pm->D-ala) (middle of chain) in the periplasm. Murein lytic transglycosylase (murein4px4p4p) (periplasm), encoded by WP_011642945.1 or WP_011643523.1 or WP_011644452.1 or WP_049755772.1.
- N-Acetyl-D-glucosamine(anhydrous)N-Acetylmuramyl-tetrapeptide [periplasm] + H+ [periplasm] => N-Acetyl-D-glucosamine(anhydrous)N-Acetylmuramyl-tetrapeptide [cytosol] + H+ [cytosol]. GlcNAc-anhMurNAc tetrapeptide transport in via proton symport (periplasm), encoded by WP_011644944.1.
- N-Acetyl-D-glucosamine(anhydrous)N-Acetylmuramyl-tetrapeptide + H2O => L-alanine-D-glutamate-meso-2,6-diaminoheptanedioate-D-alanine + N-Acetyl-D-glucosamine(anhydrous)N-Acetylmuramic acid in the cytosol. N-Acetyl-D-glucosamine(anhydrous)N-Acetylmuramyl-tetrapeptide amidase, encoded by WP_041637595.1.
- L-alanine-D-glutamate-meso-2,6-diaminoheptanedioate-D-alanine + H2O => L-alanine-D-glutamate-meso-2,6-diaminoheptanedioate + D-Alanine in the cytosol. Tetrapeptide L,D-carboxypeptidase, no gene assigned.
- L-alanine-D-glutamate-meso-2,6-diaminoheptanedioate + ATP + UDP-N-acetylmuramate => ADP + H+ + Phosphate + UDP-N-acetylmuramoyl-L-alanyl-D-gamma-glutamyl-meso-2,6-diaminopimelate in the cytosol. UDP-N-acetylmuramate:L-alanyl-gamma-D-glutamyl-meso-diaminopimelate ligase, no gene assigned.
- N-Acetyl-D-glucosamine(anhydrous)N-Acetylmuramic acid + H2O => N-Acetyl-D-glucosamine + 1,6-anhydrous-N-Acetylmuramate in the cytosol. N-Acetyl-D-glucosamine(anhydrous)N-Acetylmuramyl beta -1,4-N-acetylglucosaminidase, encoded by WP_011642541.1 or WP_011643849.1 or WP_011644669.1.
- N-Acetyl-D-glucosamine + ATP => N-Acetyl-D-glucosamine 6-phosphate + ADP + H+ in the cytosol. N-acetylglucosamine kinase (EC 2.7.1.59), no gene assigned.
- 1,6-anhydrous-N-Acetylmuramate + ATP + H2O => N-acetylmuramate 6-phosphate + ADP + H+ in the cytosol. 1,6-anhydrous-N-Acetylmuramate kinase, encoded by WP_011643248.1.
- N-Acetyl-D-glucosamine(anhydrous)N-Acetylmuramyl-tetrapeptide + H2O => N-Acetyl-D-glucosamine + 1,6-anhydrous-N-Acetylmuramyl-tetrapeptide in the cytosol. N-Acetyl-D-glucosamine(anhydrous)N-Acetylmuramyl-tetrapeptide beta -1,4-N-acetylglucosaminidase, encoded by WP_011642541.1 or WP_011643849.1 or WP_011644669.1.
- 1,6-anhydrous-N-Acetylmuramyl-tetrapeptide + H2O => L-alanine-D-glutamate-meso-2,6-diaminoheptanedioate-D-alanine + 1,6-anhydrous-N-Acetylmuramate in the cytosol. Anhydrous-N-Acetylmuramyl-tetrapeptide amidase, encoded by WP_041637595.1.
- H2O + Two disacharide linked murein units, tetrapeptide corsslinked tetrapeptide (A2pm->D-ala) (middle of chain) => Two linked disacharide tetrapeptide murein units (uncrosslinked, middle of chain) in the periplasm. Murein D,D-endopeptidase (murein4px4p) (periplasm), no gene assigned.
- Two linked disacharide tetrapeptide murein units (uncrosslinked, middle of chain) => 2 N-Acetyl-D-glucosamine(anhydrous)N-Acetylmuramyl-tetrapeptide in the periplasm. Murein lytic transglycosylase (murein4p4p) (periplasm), encoded by WP_011642945.1 or WP_011643523.1 or WP_011644452.1 or WP_049755772.1.
- H2O + Two disacharide linked murein units, pentapeptide corsslinked tripeptide (A2pm->A2pm) (middle of chain) => Two linked disacharide pentapeptide and tripeptide murein units (uncrosslinked, middle of chain) in the periplasm. Murein L,D-endopeptidase (murein5px3p) (periplasm), encoded by WP_011642807.1 or WP_011643243.1 or WP_011643787.1 or WP_011643838.1 or WP_011644545.1.
- Two linked disacharide tetrapeptide and tripeptide murein units (uncrosslinked, middle of chain) => N-Acetyl-D-glucosamine(anhydrous)N-Acetylmuramyl-tripeptide + N-Acetyl-D-glucosamine(anhydrous)N-Acetylmuramyl-tetrapeptide in the periplasm. Murein lytic transglycosylase (murein4p3p) (periplasm), encoded by WP_011642945.1 or WP_011643523.1 or WP_011644452.1 or WP_049755772.1.
- N-Acetyl-D-glucosamine(anhydrous)N-Acetylmuramyl-tripeptide + H2O => L-alanine-D-glutamate-meso-2,6-diaminoheptanedioate + N-Acetyl-D-glucosamine(anhydrous)N-Acetylmuramic acid in the periplasm. N-Acetyl-D-glucosamine(anhydrous)N-Acetylmuramyl-tripeptide amidase (periplasm), encoded by WP_083759526.1.
- N-Acetyl-D-glucosamine(anhydrous)N-Acetylmuramic acid [periplasm] + H+ [periplasm] => N-Acetyl-D-glucosamine(anhydrous)N-Acetylmuramic acid [cytosol] + H+ [cytosol]. GlcNAc-anhMurNAc transport in via proton symport (periplasm), encoded by WP_011644944.1.
- N-Acetyl-D-glucosamine(anhydrous)N-Acetylmuramyl-tripeptide [periplasm] + H+ [periplasm] => N-Acetyl-D-glucosamine(anhydrous)N-Acetylmuramyl-tripeptide [cytosol] + H+ [cytosol]. GlcNAc-anhMurNAc tripeptide transport in via proton symport (periplasm), encoded by WP_011644944.1.
- N-Acetyl-D-glucosamine(anhydrous)N-Acetylmuramyl-tripeptide + H2O => L-alanine-D-glutamate-meso-2,6-diaminoheptanedioate + N-Acetyl-D-glucosamine(anhydrous)N-Acetylmuramic acid in the cytosol. N-Acetyl-D-glucosamine(anhydrous)N-Acetylmuramyl-tripeptide amidase, encoded by WP_041637595.1.
- N-Acetyl-D-glucosamine(anhydrous)N-Acetylmuramyl-tripeptide + H2O => N-Acetyl-D-glucosamine + 1,6-anhydrous-N-Acetylmuramyl-tripeptide in the cytosol. N-Acetyl-D-glucosamine(anhydrous)N-Acetylmuramyl-tripeptide beta -1,4-N-acetylglucosaminidase, encoded by WP_011642541.1 or WP_011643849.1 or WP_011644669.1.
- 1,6-anhydrous-N-Acetylmuramyl-tripeptide + H2O => L-alanine-D-glutamate-meso-2,6-diaminoheptanedioate + 1,6-anhydrous-N-Acetylmuramate in the cytosol. Anhydrous-N-Acetylmuramyl-tripeptide amidase, encoded by WP_041637595.1.
- Two linked disacharide tripeptide murein units (uncrosslinked, middle of chain) => 2 N-Acetyl-D-glucosamine(anhydrous)N-Acetylmuramyl-tripeptide in the periplasm. Murein lytic transglycosylase (murein3p3p) (periplasm), encoded by WP_011642945.1 or WP_011643523.1 or WP_011644452.1 or WP_049755772.1.